# Sesquiterpenoid and triterpenoid biosynthesis - Cupriavidus campinensis
KEGG pathway ccam00909
Organism: Cupriavidus campinensis (Prokaryotes > Bacteria > Betaproteobacteria > Cupriavidus)
Genes are placed on KEGG's reference pathway by orthology. The organism may not use every step.
Class: Metabolism > Metabolism of terpenoids and polyketides

## Reactions
trans,trans-Farnesyl diphosphate => Presqualene diphosphate. 2 trans,trans-Farnesyl diphosphate <=> Diphosphate + Presqualene diphosphate (R00702, EC 2.5.1.21). Catalysed by farnesyl-diphosphate farnesyltransferase: M5D45_28090.
Presqualene diphosphate => Squalene. Presqualene diphosphate + NADPH + H+ <=> Diphosphate + Squalene + NADP+ (R02872, EC 2.5.1.21). Catalysed by farnesyl-diphosphate farnesyltransferase: M5D45_28090.
Squalene <=> Diploptene (R07322, EC 5.4.99.17). Catalysed by squalene-hopene/tetraprenyl-beta-curcumene cyclase: shc (M5D45_21255).
Squalene => Diplopterol. Squalene + H2O <=> Diplopterol (R07323, EC 4.2.1.129). Catalysed by squalene-hopene/tetraprenyl-beta-curcumene cyclase: shc.
